Organism: Rattus norvegicus (translated from human by orthology)

Regulation collected from pathway and interaction resources:
Foxp3 regulates transcription of [this gene product] [HTRIdb; PMID 20554955]
Binding partners, no direction known: A6J8V5 [HPRD, Lit-BM-17; PMID 12730195]; Tollip [SPIKE; PMID 20936779]

Target: N4bp2
Identifier: A0A8I6GHF3